# Bacterial secretion system - Candidatus Thiothrix anitrata
KEGG pathway tani03070
Organism: Candidatus Thiothrix anitrata (Prokaryotes > Bacteria > other Gammaproteobacteria > Thiothrix)
Genes are placed on KEGG's reference pathway by orthology. The organism may not use every step.
Class: Environmental Information Processing > Membrane transport

Genes:
J8380_06030: TolC family outer membrane protein [K12340]
sctJ (J8380_06270): type III secretion inner membrane ring lipoprotein SctJ [K03222]
sctR (J8380_06225): type III secretion system export apparatus subunit SctR [K03226]
sctS (J8380_06220): type III secretion system export apparatus subunit SctS [K03227]
sctT (J8380_06215): type III secretion system export apparatus subunit SctT [K03228]
J8380_06210: EscU/YscU/HrcU family type III secretion system export apparatus switch protein [K03229]
sctV (J8380_06200): type III secretion system export apparatus subunit SctV [K03230]
sctN (J8380_06195): type III secretion system ATPase SctN [K03224; EC 7.4.2.8]
sctQ (J8380_06230): type III secretion system cytoplasmic ring protein SctQ [K03225]
sctL (J8380_06185): type III secretion system stator protein SctL [K03223]
gspD (J8380_08300): type II secretion system secretin GspD [K02453]
gspD (J8380_12280): type II secretion system secretin GspD [K02453]
J8380_06575: hypothetical protein [K02452]
J8380_09450: type II secretion system F family protein [K02455]
gspF (J8380_12290): type II secretion system inner membrane protein GspF [K02455]
gspG (J8380_03040): type II secretion system major pseudopilin GspG [K02456]
gspG (J8380_09455): type II secretion system major pseudopilin GspG [K02456]
J8380_03035: GspH/FimT family protein [K02457]
J8380_09460: GspH/FimT family pseudopilin [K02457]
gspI (J8380_03030): type II secretion system minor pseudopilin GspI [K02458]
J8380_09465: prepilin-type N-terminal cleavage/methylation domain-containing protein [K02458]
gspJ (J8380_03025): type II secretion system minor pseudopilin GspJ [K02459]
J8380_09470: prepilin-type N-terminal cleavage/methylation domain-containing protein [K02459]
gspK (J8380_02255): type II secretion system minor pseudopilin GspK [K02460]
J8380_09475: general secretion pathway protein GspK [K02460]
J8380_02250: hypothetical protein [K02461]
J8380_08285: PilN domain-containing protein [K02461]
J8380_02245: type II secretion system protein M [K02462]
J8380_08290: general secretion pathway protein GspM [K02462]
gspE (J8380_09445): type II secretion system ATPase GspE [K02454; EC 7.4.2.8]
gspE (J8380_12285): type II secretion system ATPase GspE [K02454; EC 7.4.2.8]
secD (J8380_14810): protein translocase subunit SecD [K03072]
secF (J8380_14805): protein translocase subunit SecF [K03074]
secE (J8380_07390): preprotein translocase subunit SecE [K03073]
secG (J8380_09975): preprotein translocase subunit SecG [K03075]
secY (J8380_07555): preprotein translocase subunit SecY [K03076]
yajC (J8380_14815): preprotein translocase subunit YajC [K03210]
yidC (J8380_04420): membrane protein insertase YidC [K03217]
secA (J8380_01015): preprotein translocase subunit SecA [K03070; EC 7.4.2.8]
ftsY (J8380_00400): signal recognition particle-docking protein FtsY [K03110]
secB (J8380_07710): protein-export chaperone SecB [K03071]
tatA (J8380_04190): twin-arginine translocase TatA/TatE family subunit [K03116]
tatB (J8380_04185): twin-arginine translocase subunit TatB [K03117]
tatC (J8380_04180): twin-arginine translocase subunit TatC [K03118]
